A KEGG organism pathway
Organism: Ooceraea biroi (clonal raider ant) (Eukaryotes > Animals > Insects > Hymenoptera)
Genes are placed on KEGG's reference pathway by orthology. The organism may not use every step.

Reaction sequence 1
1) 1-Phosphatidyl-D-myo-inositol => (GlcNAc)1 (Ino-P)1. UDP-N-acetyl-D-glucosamine + 1-Phosphatidyl-D-myo-inositol <=> UDP + G00143 (R05916, EC 2.4.1.198). Catalysed by phosphatidylinositol N-acetylglucosaminyltransferase subunit A: PIG-A (105281119); phosphatidylinositol N-acetylglucosaminyltransferase subunit C: PIG-C (105283384); phosphatidylinositol N-acetylglucosaminyltransferase subunit Q: PIG-Q (105285621); phosphatidylinositol N-acetylglucosaminyltransferase subunit P: 105277304.
2) (GlcNAc)1 (Ino-P)1 => (GlcN)1 (Ino-P)1. G00143 + H2O <=> G00144 + Acetate (R05917, EC 3.5.1.89). Catalysed by N-acetylglucosaminylphosphatidylinositol deacetylase: PIG-L (105284269).
3) (GlcN)1 (Ino-P)1 => (GlcN)1 (Ino(acyl)-P)1. G00144 + Palmitoyl-CoA <=> G00145 + CoA (R05918, EC 2.3.-.-). Catalysed by glucosaminylphosphatidylinositol acyltransferase: 105282083.
4) (GlcN)1 (Ino(acyl)-P)1 => (GlcN)1 (Ino(acyl)-P)1 (Man)1. Dolichyl phosphate D-mannose + G00145 <=> Dolichyl phosphate + G00146 (R05919, EC 2.4.1.-). Catalysed by GPI mannosyltransferase 1 subunit M: 105283833; GPI mannosyltransferase 1 subunit X: 105283758.
5) (GlcN)1 (Ino(acyl)-P)1 (Man)1 <=> (GlcN)1 (Ino(acyl)-P)1 (Man)2. G00146 + Dolichyl phosphate D-mannose <=> G13128 + Dolichyl phosphate (R12350, EC 2.4.1.-). Catalysed by GPI mannosyltransferase 2: PIG-V (105283494).
6) (GlcN)1 (Ino(acyl)-P)1 (Man)2 <=> (GlcN)1 (Ino(acyl)-P)1 (Man)2 (EtN)1 (P)1. G13128 + Phosphatidylethanolamine <=> G00148 + 1,2-Diacyl-sn-glycerol (R12351, EC 2.7.-.-). Catalysed by GPI ethanolamine phosphate transferase 1: 105288025.
7) (GlcN)1 (Ino(acyl)-P)1 (Man)2 (EtN)1 (P)1 => (GlcN)1 (Ino(acyl)-P)1 (Man)3 (EtN)1 (P)1. Dolichyl phosphate D-mannose + G00148 <=> Dolichyl phosphate + G00149 (R05922, EC 2.4.1.-). Catalysed by GPI mannosyltransferase 3: PIG-B (105277398).
8) (GlcN)1 (Ino(acyl)-P)1 (Man)3 (EtN)1 (P)1 => (GlcN)1 (Ino(acyl)-P)1 (Man)3 (EtN)2 (P)2. Phosphatidylethanolamine + G00149 <=> 1,2-Diacyl-sn-glycerol + G13044 (R08107, EC 2.7.-.-). Catalysed by GPI ethanolamine phosphate transferase 2/3 subunit F: PIG-F (105286531); GPI ethanolamine phosphate transferase 3 subunit O: PIG-O (105280930).
9) (GlcN)1 (Ino(acyl)-P)1 (Man)3 (EtN)2 (P)2 => (GlcN)1 (Ino(acyl)-P)1 (Man)3 (EtN)3 (P)3. Phosphatidylethanolamine + G13044 <=> 1,2-Diacyl-sn-glycerol + G13152 (R12702, EC 2.7.-.-). Catalysed by GPI ethanolamine phosphate transferase 2/3 subunit F: PIG-F; ethanolamine phosphate transferase 2 subunit G: PIG-G (105279691).

Reaction sequence 2 (genes listed for only part of it)
1) C22970 => C22971. C22970 + H2O <=> C22971 + Hexadecanoic acid (R13398, EC 3.-.-.-). Catalysed by GPI inositol-deacylase: PGAP1 (105278366).
2) C22971 => C22963. Reaction R13399. No gene is listed for this step.
3) C22963 => C22964. C22963 + H2O <=> C22964 + Unsaturated fatty acid (R13394, EC 3.1.1.-). Catalysed by post-GPI attachment to proteins factor 3: PGAP3 (105287292).
4) C22964 => C22965. C22964 + Stearoyl-CoA <=> C22965 + CoA (R13396, EC 2.3.1.-). Catalysed by post-GPI attachment to proteins factor 2: 105277462, 105279152.

Further reactions
- Dolichyl phosphate D-mannose + (GlcN)1 (Ino(acyl)-P)1 (Man)3 (EtN)1 (P)1 => (GlcN)1 (Ino(acyl)-P)1 (Man)4 (EtN)1 (P)1. Dolichyl phosphate D-mannose + G00149 <=> Dolichyl phosphate + G00140 (R07129, EC 2.4.1.-). Catalysed by GPI mannosyltransferase 4: PIG-Z (105279710).
- (GlcN)1 (Ino(acyl)-P)1 (Man)4 (EtN)1 (P)1 + Phosphatidylethanolamine => (GlcN)1 (Ino(acyl)-P)1 (Man)4 (EtN)2 (P)2. Phosphatidylethanolamine + G00140 <=> 1,2-Diacyl-sn-glycerol + G00141 (R05923, EC 2.7.-.-). Catalysed by GPI ethanolamine phosphate transferase 2/3 subunit F: PIG-F; GPI ethanolamine phosphate transferase 3 subunit O: PIG-O.
- (GlcN)1 (Ino(acyl)-P)1 (Man)4 (EtN)2 (P)2 + Phosphatidylethanolamine => (GlcN)1 (Ino(acyl)-P)1 (Man)4 (EtN)3 (P)3. Phosphatidylethanolamine + G00141 <=> 1,2-Diacyl-sn-glycerol + G00151 (R05924, EC 2.7.-.-). Catalysed by GPI ethanolamine phosphate transferase 2/3 subunit F: PIG-F; ethanolamine phosphate transferase 2 subunit G: PIG-G.
- C22972 => Hexadecanoic acid + C22966. C22972 + H2O <=> C22966 + Hexadecanoic acid (R12687, EC 3.-.-.-). Catalysed by GPI inositol-deacylase: PGAP1.
- C22966 => C22967. C22966 + H2O <=> C22967 + Unsaturated fatty acid (R13395, EC 3.1.1.-). Catalysed by post-GPI attachment to proteins factor 3: PGAP3.

Other genes on the map
- GAA1 (105285078): glycosylphosphatidylinositol anchor attachment 1 [K05289]
- 105286645: putative GPI-anchor transamidase [K05290]
- PIG-S (105275309): phosphatidylinositol glycan anchor biosynthesis class S [K05291]
- PIG-T (105276505): phosphatidylinositol glycan anchor biosynthesis class T [K05292]
- PIG-U (105285808): phosphatidylinositol glycan anchor biosynthesis class U [K05293]

The pathway described above: Glycosylphosphatidylinositol (GPI)-anchor biosynthesis - Ooceraea biroi (clonal raider ant)
KEGG pathway obo00563
Class: Metabolism > Glycan biosynthesis and metabolism
